A KEGG organism pathway
Organism: Croceimicrobium hydrocarbonivorans (Prokaryotes > Bacteria > Bacteroidota > Croceimicrobium)
The steps and any description are KEGG's general ones. This genome's genes are matched to them by orthology.

## Genes
  recJ (H4K34_06305): single-stranded-DNA-specific exonuclease RecJ [K07462; EC 3.1.-.-]
  H4K34_07555: single-stranded DNA-binding protein [K03111]
  ssb (H4K34_12100): single-stranded DNA-binding protein [K03111]
  H4K34_14200: DNA replication/repair protein RecF [K03629]
  recO (H4K34_09020): DNA repair protein RecO [K03584]
  recR (H4K34_15115): recombination protein RecR [K06187]
  recA (H4K34_05330): recombinase RecA [K03553]
  polA (H4K34_09860): DNA polymerase I [K02335; EC 2.7.7.7]
  ruvA (H4K34_10765): Holliday junction branch migration protein RuvA [K03550]
  ruvB (H4K34_10740): Holliday junction branch migration DNA helicase RuvB [K03551; EC 5.6.2.4]
  ruvC (H4K34_11670): crossover junction endodeoxyribonuclease RuvC [K01159; EC 3.1.21.10]
  H4K34_06650: putative DNA binding domain-containing protein [K03655; EC 5.6.2.4]
  recG (H4K34_13020): ATP-dependent DNA helicase RecG [K03655; EC 5.6.2.4]
  dnaE (H4K34_13625): DNA polymerase III subunit alpha [K02337; EC 2.7.7.7]
  dnaN (H4K34_03680): DNA polymerase III subunit beta [K02338; EC 2.7.7.7]
  H4K34_02405: DNA polymerase III subunit gamma/tau [K02343; EC 2.7.7.7]
  holA (H4K34_14045): DNA polymerase III subunit delta [K02340; EC 2.7.7.7]
  H4K34_08395: hypothetical protein [K02341; EC 2.7.7.7]
  H4K34_03725: hypothetical protein [K02342; EC 2.7.7.7]
  H4K34_15135: ribonuclease H-like domain-containing protein [K02342; EC 2.7.7.7]
  H4K34_17455: GIY-YIG nuclease family protein [K02342; EC 2.7.7.7]
  priA (H4K34_02040): primosomal protein N' [K04066; EC 5.6.2.4]

The pathway described above: Homologous recombination - Croceimicrobium hydrocarbonivorans
KEGG pathway chyd03440
Class: Genetic Information Processing > Replication and repair

Homologous recombination (HR) is essential for the accurate repair of DNA double-strand breaks (DSBs), potentially lethal lesions. HR takes place in the late S-G2 phase of the cell cycle and involves the generation of a single-stranded region of DNA, followed by strand invasion, formation of a Holliday junction, DNA synthesis using the intact strand as a template, branch migration and resolution. It is investigated that RecA/Rad51 family proteins play a central role. The breast cancer susceptibility protein Brca2 and the RecQ helicase BLM (Bloom syndrome mutated) are tumor suppressors that maintain genome integrity, at least in part, through HR.
